Organism: Populus trichocarpa
Source: PlantGSEA

Genes (4):
Potri.017G092000, Potri.010G159800, Potri.008G094300, Potri.004G118600

Gene set: KEGG_UDPGLUCOSE_6-DEHYDROGENASE
UDPglucose 6-dehydrogenase
